Organism: Halomonas lysinitropha. Proteins placed by automatic annotation (unreviewed entries).

Member: ribonucleoside-diphosphate reductase (EC 1.17.4.1). Genes: nrdA (HALO32_00937, A0A5K1HZ69), nrdB (HALO32_00936, A0A5K1I4H2)
  a 2'-deoxyribonucleoside 5'-diphosphate + [thioredoxin]-disulfide + H2O = a ribonucleoside 5'-diphosphate + [thioredoxin]-dithiol [RHEA:23252]

Pathway: DNA replication (genetic information processing) in Halomonas lysinitropha.
